S-adenosyl-L-methionine biosynthesis in Methanocaldococcus lauensis

Class: Amino-acid biosynthesis. Proteins placed by automatic annotation (unreviewed entries).

Sub-pathway: S-adenosyl-L-methionine from L-methionine
Step 1 of 1: methionine adenosyltransferase (EC 2.5.1.6). Genes: mat (MLAUSG7_0066, A0A8D6PNX3)
  L-methionine + ATP + H2O = S-adenosyl-L-methionine + phosphate + diphosphate [RHEA:21080]

Not placed at a step:
Member: 5'-deoxyadenosine deaminase (EC 3.5.4.41); S-adenosylhomocysteine deaminase (EC 3.5.4.28); S-methyl-5'-thioadenosine deaminase (EC 3.5.4.31); adenosine deaminase (EC 3.5.4.4). Genes: dadD (MLAUSG7_0496, A0A8D6SVR0)
  5'-deoxyadenosine + H2O + H(+) = 5'-deoxyinosine + NH4(+) [RHEA:42892]
  S-adenosyl-L-homocysteine + H2O + H(+) = S-inosyl-L-homocysteine + NH4(+) [RHEA:20716]
  S-methyl-5'-thioadenosine + H2O + H(+) = S-methyl-5'-thioinosine + NH4(+) [RHEA:25025]
  adenosine + H2O + H(+) = inosine + NH4(+) [RHEA:24408]
Member: S-inosyl-L-homocysteine hydrolase (EC 3.13.1.9). Genes: MLAUSG7_1343 (A0A8D6SYH0)
  S-inosyl-L-homocysteine + H2O = L-homocysteine + inosine [RHEA:59828]
